Organism: Actinidia chinensis
Source: MapMan bin assignment (PLAZA 5.0)

2-hydroxyisoflavanone dehydratase (3):
Actinidia36981 Actinidia23490 Actinidia36980

MapMan bin: Secondary metabolism > phenolics > flavonoid biosynthesis > isoflavonoids
Identifier: 9.2.2.9
Parent bin: Secondary metabolism > phenolics > flavonoid biosynthesis
Child terms with annotated genes: Secondary metabolism > phenolics > flavonoid biosynthesis > isoflavonoids > 2-hydroxyisoflavanone dehydratase (3)
